One subsystem of EMBL GEMs Aurantimonas manganoxydans SI85 9A1, a genome-scale metabolic model of Aurantimonas manganoxydans SI85 9A1: 6 reactions and 7 genes.
The model file names no subsystems; reactions are grouped by the subsystem or pathway that their identifiers have in BiGG, VMH, KEGG or MetaCyc, so a group may be only a fragment of its pathway.

- Acetate + ATP + Coenzyme A -> Acetyl-CoA + AMP + Diphosphate in the cytosol. Acetyl-CoA synthetase (EC 6.2.1.1), encoded by WP_009211391.1 or WP_040325060.1.
- Ethanol + Nicotinamide adenine dinucleotide <-> Acetaldehyde + H+ + Nicotinamide adenine dinucleotide - reduced in the cytosol. Alcohol dehydrogenase (ethanol) (EC 1.1.1.71), encoded by WP_009211218.1 or WP_009211254.1.
- Acetol + H+ + Nicotinamide adenine dinucleotide phosphate - reduced -> (S)-Propane-1,2-diol + Nicotinamide adenine dinucleotide phosphate in the cytosol. Aldose reductase (acetol), no gene assigned.
- Reduced glutathione + D-Lactaldehyde + Nicotinamide adenine dinucleotide <-> H+ + (R)-S-Lactoylglutathione + Nicotinamide adenine dinucleotide - reduced in the cytosol. D-Lactaldehyde NAD+ oxidoreductase (glutathione-formylating), encoded by WP_009210653.1 or WP_009211254.1.
- H+ + Oxaloacetate -> CO2 + Pyruvate in the cytosol. Oxaloacetate decarboxylase (EC 4.1.1.3), encoded by WP_009208474.1.
- H+ + Pyruvate -> Acetaldehyde + CO2 in the cytosol. Pyruvate decarboxylase (EC 4.1.1.1), encoded by WP_085931389.1.

Subsystem: Pyruvate metabolism